Vesicle trafficking > ER export trafficking > Coat protein II (COPII) coatomer machinery > coat protein complex > Sec23/24 cargo adaptor subcomplex > component Sec23
Marchantia polymorpha, MapMan bin assignment (PLAZA 5.0)

Identifier: 22.1.1.1.3.1
Parent bin: Vesicle trafficking > ER export trafficking > Coat protein II (COPII) coatomer machinery > coat protein complex > Sec23/24 cargo adaptor subcomplex

Genes assigned to this bin (2):
- Mapoly0003s0232
- Mapoly0082s0050
